MapMan bin: RNA processing > RNA modification > tRNA methylation > tRNA adenosine-methyltransferase (TRM13)
Species: Ananas comosus
Database: MapMan bin assignment (PLAZA 5.0)
Identifier: 16.5.7.12
Parent bin: RNA processing > RNA modification > tRNA methylation

Genes assigned to this bin (1):
- Aco000690
